Vesicle-mediated transport

Organism: Danio rerio
Source: Reactome R-DRE-5653656

Inferred computationally, by protein orthology, from the curated human pathway; names of forms and residue numbers follow that pathway's proteins.

Sub-pathways:
- Binding and Uptake of Ligands by Scavenger Receptors
- Membrane Trafficking

Genes (sub-pathways included) (281): A0A0N4SUD2, A0A0R4IAZ9, A0A286Y9X1, E7EZ23, E7F6L2, E7F715, E7FA12, E7FDJ9, E7FEQ8, E9QIB7, F1QBW3, F1QXN6, F1QY33, F1R3L9, F1RB57, F6P4N7, Q7ZWC9, adrb2a, agfg1b, alpi.1, alpi.2, als2a, ambp, ap1g2, ap1m1, ap1s1, ap2b1, ap2m1a, ap2m1b, ap2s1, ap4b1, ap4e1, ap4m1, ap4s1, apoa1a, apoeb, appa, arcn1a, arf1, arf3b, arf4a, arf4b, arf5, arfgap1, arfgap3, arfrp1, arl1, arrb1, arrb2a, avp, avpr2l, bet1, bet1l, bloc1s1, bnip1b, calr, ccz1, cd36, cd4-1, cftr, chm, chmp2a, chmp2ba, chmp3, chmp4ba, chmp4bb, chmp5b, chmp6b, chmp7, chrm2a, clta, cltb, cnih1, cnih2, cog2, cog4, cog5, cog6, cog7, cog8, colec11, copa, copb1, copb2, cope, copg2, cops2, cops3, cops4, cops5, cops7a, cops8, copz1, copz2, ctsz, cyth2, cyth3a, cyth4b, dab2, dennd4a, dennd6b, dnase2, dnm2b, dvl2, gabarapl2, gcc1, gdi1, gdi2, gga1, gga3b, gja1b, gjb1a, gjb8, gnsa, golga1, golga2, gosr1, gosr2, gria1a, grk3, hbegfa, hmgb1a, hps1, hps4, hsp90b1, igf2r, il7r, ins, kdelr2a, kdelr2b, kdelr3, lrp2a, m6pr, map1lc3b, masp1, mon1a, mon1bb, mvb12a, napab, napbb, napgb, nbas, nedd8, nedd8l, nsfb, optn, oxt, pafah1b1a, pafah1b2, pafah1b3, pla2g4aa, plin3, prdx1, preb, rab10, rab11a, rab11bb, rab14, rab1ba, rab21, rab30, rab32a, rab33a, rab33ba, rab35b, rab36, rab3ip, rab41, rab4a, rab5aa, rab5b, rab5c, rab7a, rab8a, rab8b, rab9a, rab9b, rabepk, rabgef1l, rhobtb3, rin2a, rin3, rint1, rps27a, sar1b, sbf1, sbf2, scara5, scarb2a, scarb2b, scfd1, scocb, sec13, sec22c, sec23a, sec23ip, sec24d, sec31a, sh3gl2a, si:ch211-150o23.3, si:ch211-288d18.1, si:dkeyp-19e1.3, slc18a3a, slc2a8, snap23.1, snap29, snf8, sparc, sptan1, sptbn2, src, stab1, ston1, ston2, stx10, stx17, stx18, stx4, stx5a, stx6, surf4, sys1, syt11a, syt1a, syt2a, syt9b, tacr1a, tbc1d14, tbc1d16, tbc1d2, tbc1d20, tbc1d25, tfa, tfr1a, tmed10, tmed3, tmed7, tmed9, tmem115, tmf1, tor1, tor1l1, tor1l3, trappc11, trappc12, trappc13, trappc2, trappc2l, trappc3, trappc4, trappc5, trappc6b, trip11, tsg101a, txndc5, uba52, ubap1, ubc, use1, uso1, vamp2, vamp3, vamp7, vamp8, vps25, vps28, vps36, vps37a, vps37ba, vps37c, vps37d, vps45, vps4a, vta1, vti1a, wnt5a, ykt6, zgc:162858, zgc:171927, zgc:77650, zw10